Organism: Acer truncatum
Source: MapMan bin assignment (PLAZA 5.0)

Genes assigned to this bin (1):
- Atru.chr6.3255

MapMan bin: Vesicle trafficking > post-Golgi trafficking > clathrin coated vesicle (CCV) machinery > CCV accessory factor activities > clathrin assembly protein (AP180)
Identifier: 22.3.1.8.1
Parent bin: Vesicle trafficking > post-Golgi trafficking > clathrin coated vesicle (CCV) machinery > CCV accessory factor activities
